# Glyoxylate and dicarboxylate metabolism - Klebsiella huaxiensis
KEGG pathway klw00630
Organism: Klebsiella huaxiensis (Prokaryotes > Bacteria > Enterobacteria > Klebsiella)
Derived from the reference map by orthology, which does not show that the pathway is active here.
Class: Metabolism > Carbohydrate metabolism

Glyoxylate cycle (module M00012, complete in this genome):
1. Acetyl-CoA + Oxaloacetate <=> Citrate. Citrate + CoA <=> Acetyl-CoA + H2O + Oxaloacetate (R00351, EC 2.3.3.1). Catalysed by citrate synthase: DA718_09680, DA718_17940, gltA (DA718_19745).
2. Citrate <=> cis-Aconitate. Citrate <=> cis-Aconitate + H2O (R01325, EC 4.2.1.3). Catalysed by aconitate hydratase 2 / 2-methylisocitrate dehydratase: acnB (DA718_23625), acnB (DA718_28150); aconitate hydratase A / 2-methylisocitrate dehydratase: acnA (DA718_16225).
3. cis-Aconitate <=> Isocitrate. Isocitrate <=> cis-Aconitate + H2O (R01900, EC 4.2.1.3). Catalysed by aconitate hydratase 2 / 2-methylisocitrate dehydratase: acnB; aconitate hydratase A / 2-methylisocitrate dehydratase: acnA.
4. Isocitrate => Glyoxylate. Isocitrate <=> Succinate + Glyoxylate (R00479, EC 4.1.3.1). Catalysed by isocitrate/methylisocitrate lyase: aceA (DA718_27720).
5. Acetyl-CoA + Glyoxylate <=> (S)-Malate. (S)-Malate + CoA <=> Acetyl-CoA + H2O + Glyoxylate (R00472, EC 2.3.3.9). Catalysed by malate synthase: DA718_27725.
6. (S)-Malate <=> Oxaloacetate. (S)-Malate + NAD+ <=> Oxaloacetate + NADH + H+ (R00342, EC 1.1.1.37). Catalysed by malate dehydrogenase: DA718_02915.

Further reactions:
- Acetyl-CoA => Acetoacetyl-CoA. 2 Acetyl-CoA <=> CoA + Acetoacetyl-CoA (R00238, EC 2.3.1.9). Catalysed by acetyl-CoA C-acetyltransferase: DA718_05120.
- (R)-Methylmalonyl-CoA <=> Succinyl-CoA (R00833, EC 5.4.99.2). Catalysed by methylmalonyl-CoA mutase: DA718_04600.
- 2-Phosphoglycolate => Glycolate. 2-Phosphoglycolate + H2O <=> Glycolate + Orthophosphate (R01334, EC 3.1.3.18). Catalysed by phosphoglycolate phosphatase: DA718_02275.
- Hydrogen peroxide => Oxygen. 2 Hydrogen peroxide <=> Oxygen + 2 H2O (R00009, EC 1.11.1.6). Catalysed by catalase: DA718_08625.
- Glyoxylate + L-Glutamate => 2-Oxoglutarate + Glycine. Glycine + 2-Oxoglutarate <=> Glyoxylate + L-Glutamate (R00372, EC 2.6.1.-). Catalysed by 2-aminoadipate transaminase: DA718_04285, DA718_18080.
- Glyoxylate => Glycine. L-Alanine + Glyoxylate <=> Pyruvate + Glycine (R00369, EC 2.6.1.-). Catalysed by 2-aminoadipate transaminase: DA718_04285, DA718_18080.
- Glycine => L-Serine. 5,10-Methylenetetrahydrofolate + Glycine + H2O <=> Tetrahydrofolate + L-Serine (R00945, EC 2.1.2.1). Catalysed by glycine hydroxymethyltransferase: DA718_07345.
- Hydroxypyruvate => D-Glycerate. D-Glycerate + NAD+ <=> Hydroxypyruvate + NADH + H+ (R01388, EC 1.1.1.81). Catalysed by glyoxylate/hydroxypyruvate/2-ketogluconate reductase: ghrB (DA718_01180); glyoxylate/hydroxypyruvate reductase: DA718_06750, ghrA (DA718_17460).
- Hydroxypyruvate => D-Glycerate. D-Glycerate + NADP+ <=> Hydroxypyruvate + NADPH + H+ (R01392, EC 1.1.1.79, 1.1.1.81). Catalysed by glyoxylate/hydroxypyruvate/2-ketogluconate reductase: ghrB; glyoxylate/hydroxypyruvate reductase: DA718_06750, ghrA.
- Glycine => Ammonia. Glycine + Tetrahydrofolate + NAD+ <=> 5,10-Methylenetetrahydrofolate + Ammonia + CO2 + NADH + H+ (R01221, EC 1.4.1.27). Catalysed by glycine cleavage system P protein (glycine dehydrogenase): gcvP (DA718_04665); dihydrolipoyl dehydrogenase: lpdA (DA718_23645); glycine cleavage system T protein (aminomethyltransferase): gcvT (DA718_04655); glycine cleavage system H protein: gcvH (DA718_04660).
- L-Glutamate => L-threo-3-Methylaspartate. L-threo-3-Methylaspartate <=> L-Glutamate (R00262, EC 5.4.99.1). Catalysed by methylaspartate mutase sigma subunit: DA718_19605; methylaspartate mutase epsilon subunit: DA718_19615.
- L-threo-3-Methylaspartate => Mesaconate. L-threo-3-Methylaspartate <=> Mesaconate + Ammonia (R03696, EC 4.3.1.2). Catalysed by methylaspartate ammonia-lyase: DA718_19620.
- Glyoxylate => 2-Hydroxy-3-oxopropanoate. 2 Glyoxylate <=> 2-Hydroxy-3-oxopropanoate + CO2 (R00013, EC 4.1.1.47). Catalysed by tartronate-semialdehyde synthase: gcl (DA718_21295).
- Formate <=> CO2. Formate + NAD+ <=> H+ + CO2 + NADH (R00519, EC 1.17.1.9). Catalysed by formate dehydrogenase major subunit: DA718_29075, fdnG (DA718_29080); formate dehydrogenase iron-sulfur subunit: fdxH (DA718_29085); formate dehydrogenase subunit gamma: fdoI (DA718_29090).
- Glycolaldehyde <=> Glycolate. Glycolaldehyde + NAD+ + H2O <=> Glycolate + NADH + H+ (R01333, EC 1.2.1.21). Catalysed by lactaldehyde dehydrogenase / glycolaldehyde dehydrogenase: aldA (DA718_15430).
- Glycolate <=> Glyoxylate. Glycolate + NADP+ <=> Glyoxylate + NADPH + H+ (R00465, EC 1.1.1.79). Catalysed by glyoxylate/hydroxypyruvate/2-ketogluconate reductase: ghrB; glyoxylate/hydroxypyruvate reductase: DA718_06750, ghrA.
- L-Glutamate => L-Glutamine. ATP + L-Glutamate + Ammonia <=> ADP + Orthophosphate + L-Glutamine (R00253, EC 6.3.1.2). Catalysed by glutamine synthetase: DA718_29205.
- Hydroxypyruvate <=> 2-Hydroxy-3-oxopropanoate (R01394, EC 5.3.1.22). Catalysed by hydroxypyruvate isomerase: DA718_21290.
- D-Glycerate <=> 2-Hydroxy-3-oxopropanoate. D-Glycerate + NAD+ <=> 2-Hydroxy-3-oxopropanoate + NADH + H+ (R01745, EC 1.1.1.60). Catalysed by 2-hydroxy-3-oxopropionate reductase: DA718_03530, DA718_10635, DA718_21285.
- D-Glycerate <=> 2-Hydroxy-3-oxopropanoate. D-Glycerate + NADP+ <=> 2-Hydroxy-3-oxopropanoate + NADPH + H+ (R01747, EC 1.1.1.60). Catalysed by 2-hydroxy-3-oxopropionate reductase: DA718_03530, DA718_10635, DA718_21285.
- D-Glycerate => 2-Phospho-D-glycerate. D-Glycerate + ATP <=> 2-Phospho-D-glycerate + ADP (R08572, EC 2.7.1.165). Catalysed by glycerate 2-kinase: garK (DA718_03535), DA718_05765, glxK (DA718_21260).
- Acetate => Acetyl-CoA. ATP + Acetate + CoA <=> AMP + Diphosphate + Acetyl-CoA (R00235, EC 6.2.1.1). Catalysed by acetyl-CoA synthetase: acs (DA718_27265).
- 4-Hydroxy-2-oxoglutarate <=> Pyruvate + Glyoxylate (R00470, EC 4.1.3.42). Catalysed by 2-dehydro-3-deoxyphosphogluconate aldolase / (4S)-4-hydroxy-2-oxoglutarate aldolase: DA718_11025.
- N-Formylderivatives => Formate. 10-Formyltetrahydrofolate + H2O <=> Formate + Tetrahydrofolate (R00944, EC 3.5.1.10). Catalysed by formyltetrahydrofolate deformylase: purU (DA718_11715).
- Ethylene glycol <=> Glycolaldehyde. Ethylene glycol + NAD+ <=> Glycolaldehyde + NADH + H+ (R01781, EC 1.1.1.77). Catalysed by lactaldehyde reductase: fucO (DA718_06130).
- meso-Tartaric acid <=> 2-Hydroxy-3-oxosuccinate. meso-Tartaric acid + NAD+ <=> 2-Hydroxy-3-oxosuccinate + NADH + H+ (R02545, EC 1.1.1.93). Catalysed by tartrate dehydrogenase/decarboxylase / D-malate dehydrogenase: DA718_17670.
- (R,R)-Tartaric acid <=> 2-Hydroxy-3-oxosuccinate. (R,R)-Tartaric acid + NAD+ <=> 2-Hydroxy-3-oxosuccinate + NADH + H+ (R06180, EC 1.1.1.93). Catalysed by tartrate dehydrogenase/decarboxylase / D-malate dehydrogenase: DA718_17670.

Modules complete in this genome:
- Glyoxylate cycle (M00012)
- Glycine cleavage system (M00621)
